Urate degradation in Populus trichocarpa

Class: Purine metabolism. Proteins placed by automatic annotation (unreviewed entries).

Sub-pathway: (S)-allantoin from urate
Step 1 of 3: factor independent urate hydroxylase (EC 1.7.3.3). Genes: A9PGD8
  urate + O2 + H2O = 5-hydroxyisourate + H2O2 [RHEA:21368]

Not placed at a step:
Other members. Genes: POPTR_010G242600 (A0A2K1YZI4)
